Ascorbate and aldarate metabolism in Citrobacter sp 30 2
Subsystem of AGORA2 Citrobacter sp 30 2, a genome-scale metabolic model of Citrobacter sp 30 2, version 2.01. It holds 7 reactions and 7 genes.

- L-ascorbate-6-phosphate + H2O -> 3-keto-L-gulonate-6-phosphate + H+ in the cytosol. L-ascorbate 6-phosphate lactonase (EC 3.1.1.-), encoded by 469595.3.peg.3125. MetaNetX MNXR68413.
- 2,5-diketo-D-gluconate + H+ + NADPH -> 2-Dehydro-L-gulonate + NADP+ in the cytosol. 2,5-diketo-D-gluconate reductase (EC 1.1.1.346), encoded by 469595.3.peg.1 and 469595.3.peg.2823. MetaNetX MNXR68722.
- D-Galactarate -> 5-Dehydro-4-deoxy-D-glucarate + H2O in the cytosol. galactarate dehydratase (EC 4.2.1.42), encoded by 469595.3.peg.2934. MetaNetX MNXR2498.
- 5-Dehydro-4-deoxy-D-glucarate -> 2-Hydroxy-3-oxopropanoate + Pyruvate in the cytosol. 5-dehydro-4-deoxyglucarate aldolase (EC 4.1.2.20), encoded by 469595.3.peg.2932. MetaNetX MNXR2674.
- 2-Hydroxy-3-oxopropanoate + Pyruvate <-> 2-Dehydro-3-deoxy-D-glucarate in the cytosol. 2-dehydro-3-deoxyglucarate aldolase (EC 4.1.2.20), encoded by 469595.3.peg.2932. MetaNetX MNXR6097.
- D-glucarate(2-) -> 5-Dehydro-4-deoxy-D-glucarate + H2O in the cytosol. glucarate dehydratase (EC 4.2.1.40), encoded by 469595.3.peg.2630 and 469595.3.peg.2631. MetaNetX MNXR2675.
- D-glucarate(2-) -> 2-Dehydro-3-deoxy-D-glucarate + H2O in the cytosol. D-glucarate hydro-lyase (EC 4.2.1.40), encoded by 469595.3.peg.2630 and 469595.3.peg.2631. MetaNetX MNXR17798.

Genes: 469595.3.peg.2932, 469595.3.peg.3125, 469595.3.peg.1, 469595.3.peg.2823, 469595.3.peg.2934, 469595.3.peg.2630, 469595.3.peg.2631